Polypeptide chain elongation in Corynebacterium pseudogenitalium ATCC 33035

Class: Protein biosynthesis. Proteins placed by automatic annotation (unreviewed entries).

Other members. Genes: efp (HMPREF0305_10291, E2S189)
